# Carbapenem biosynthesis - Sphingosinicella sp. BN140058
KEGG pathway sphs00332
Organism: Sphingosinicella sp. BN140058 (Prokaryotes > Bacteria > Alphaproteobacteria > Sphingosinicella)
Genes are placed on KEGG's reference pathway by orthology. The organism may not use every step.
Only part of this genome's gene assignments is listed here.
Class: Metabolism > Biosynthesis of other secondary metabolites

Carbapenems are broad-spectrum beta-lactam antibiotics, which are often considered as the antibiotics of last resort. A naturally occurring carbapenem, thienamycin, was first discovered in Streptomyces cattleya. This diagram shows how a simple carbapenem, carbapenem-3-carboxylate, is synthesized from malonyl-CoA and pyrroline-5-carboxylate. For structurally complex carbapenems, such as thienamycin, olivanic acid, epi-thienamycin and carbapenems of the OA-6129 group, uncertainty remains about the mechanism and timing for the inversion of the C-5 carbapenam bridgehead, the desaturation of the C-2/C-3 bond and the attachment of the C-2 and C-6 side chains.

## Reactions
L-Glutamate => L-Glutamyl 5-phosphate. ATP + L-Glutamate <=> ADP + L-Glutamyl 5-phosphate (R00239, EC 2.7.2.11). Catalysed by glutamate 5-kinase: ETR14_10295.
L-Glutamyl 5-phosphate => L-Glutamate 5-semialdehyde. L-Glutamate 5-semialdehyde + Orthophosphate + NADP+ <=> L-Glutamyl 5-phosphate + NADPH + H+ (R03313, EC 1.2.1.41). Catalysed by glutamate-5-semialdehyde dehydrogenase: ETR14_10290.
